Organism: Anthoceros agrestis
Source: MapMan bin assignment (PLAZA 5.0)

Genes assigned to this bin (2):
- AagrBONN_evm.TU.Sc2ySwM_344.4387
- AagrBONN_evm.TU.Sc2ySwM_344.4388

MapMan bin: External stimuli response > toxic compounds > heavy metal > metallothionein
Identifier: 26.7.1.1
Parent bin: External stimuli response > toxic compounds > heavy metal
